Organism: Musa acuminata
Source: MapMan bin assignment (PLAZA 5.0)

CDP-ethanolamine pathway (10):
Ma06_g27120, Ma03_g09960, Ma10_g10490, Ma09_g08470, Ma03_g15400, Ma11_g18330, Ma02_g04300, Ma10_g29200, Ma07_g23300, Ma05_g26380

Extramitochondrial phosphatidylserine decarboxylation pathway (1):
Ma10_g11110

Mitochondrial phosphatidylserine decarboxylation pathway (11):
Ma07_g22710, Ma06_g30880, Ma08_g26390, Ma09_g08050, Ma07_g22780, Ma09_g28420, Ma07_g24930, Ma04_g31100, Ma04_g00210, Ma03_g16270, Ma05_g19530

Acyltransferase (3):
Ma08_g30460 Ma01_g03020 Ma07_g18900

MapMan bin: Lipid metabolism > glycerolipid biosynthesis > phosphatidylethanolamine
Identifier: 5.2.4
Parent bin: Lipid metabolism > glycerolipid biosynthesis
Child terms with annotated genes: Lipid metabolism > glycerolipid biosynthesis > phosphatidylethanolamine > CDP-ethanolamine pathway (10); Lipid metabolism > glycerolipid biosynthesis > phosphatidylethanolamine > extramitochondrial phosphatidylserine decarboxylation pathway (1); Lipid metabolism > glycerolipid biosynthesis > phosphatidylethanolamine > mitochondrial phosphatidylserine decarboxylation pathway (11); Lipid metabolism > glycerolipid biosynthesis > phosphatidylethanolamine > lyso-phosphatidylethanolamine acyltransferase (LPEAT) (3)
